Ubiquinone and other terpenoid-quinone biosynthesis - Cupriavidus basilensis
KEGG pathway cbw00130
Organism: Cupriavidus basilensis (Prokaryotes > Bacteria > Betaproteobacteria > Cupriavidus)
The steps and any description are KEGG's general ones. This genome's genes are matched to them by orthology.
Class: Metabolism > Metabolism of cofactors and vitamins

Ubiquinone biosynthesis, O2-independent, prokaryotes, chorismate (+ polyprenyl-PP) => ubiquinol (module M00989, complete in this genome):
(1) Chorismate <=> 4-Hydroxybenzoate. 4-Hydroxybenzoate + Pyruvate <=> Chorismate (R01302, EC 4.1.3.40). Catalysed by chorismate lyase: RR42_m3595.
(2) 4-Hydroxybenzoate + all-trans-Polyprenyl diphosphate => 4-Hydroxy-3-polyprenylbenzoate. all-trans-Polyprenyl diphosphate + 4-Hydroxybenzoate <=> 4-Hydroxy-3-polyprenylbenzoate + Diphosphate (R05000, EC 2.5.1.39). Catalysed by 4-hydroxybenzoate polyprenyltransferase: RR42_m3534.
(3) 4-Hydroxy-3-polyprenylbenzoate => 2-Polyprenylphenol. 2-Polyprenylphenol + CO2 <=> 4-Hydroxy-3-polyprenylbenzoate (R04985, EC 4.1.1.98). Catalysed by 4-hydroxy-3-polyprenylbenzoate decarboxylase: RR42_m3174; flavin prenyltransferase: RR42_m3762, RR42_s1961.
(4) 2-Polyprenylphenol => 2-Polyprenyl-6-hydroxyphenol. 2-Polyprenylphenol + Prephenate + Acceptor <=> 2-Polyprenyl-6-hydroxyphenol + Phenylpyruvate + CO2 + Reduced acceptor (R13439, EC 1.97.1.15). Catalysed by 2-(all-trans-polyprenyl)phenol 6-hydroxylase (prephenate) UbiU: RR42_m1763; 2-(all-trans-polyprenyl)phenol 6-hydroxylase (prephenate) UbiV: RR42_m1764.
(5) 2-Polyprenyl-6-hydroxyphenol => 2-Polyprenyl-6-methoxyphenol. 2-Polyprenyl-6-hydroxyphenol + S-Adenosyl-L-methionine <=> 2-Polyprenyl-6-methoxyphenol + S-Adenosyl-L-homocysteine (R08769, EC 2.1.1.222). Catalysed by 2-polyprenyl-6-hydroxyphenyl methylase / 3-demethylubiquinone-9 3-methyltransferase: RR42_m0917.
(6) 2-Polyprenyl-6-methoxyphenol => 2-Methoxy-6-all-trans-polyprenyl-1,4-benzoquinol. 2-Polyprenyl-6-methoxyphenol + Prephenate + Acceptor <=> 2-Methoxy-6-all-trans-polyprenyl-1,4-benzoquinol + Phenylpyruvate + CO2 + Reduced acceptor (R13440, EC 1.97.1.15). Catalysed by 2-(all-trans-polyprenyl)phenol 6-hydroxylase (prephenate) UbiU: RR42_m1763; 2-(all-trans-polyprenyl)phenol 6-hydroxylase (prephenate) UbiV: RR42_m1764.
(7) 2-Methoxy-6-all-trans-polyprenyl-1,4-benzoquinol => 5-Methoxy-2-methyl-3-(all-trans-polyprenyl)benzene-1,4-diol. S-Adenosyl-L-methionine + 2-Methoxy-6-all-trans-polyprenyl-1,4-benzoquinol <=> S-Adenosyl-L-homocysteine + 5-Methoxy-2-methyl-3-(all-trans-polyprenyl)benzene-1,4-diol (R09737, EC 2.1.1.201). Catalysed by demethylmenaquinone methyltransferase / 2-methoxy-6-polyprenyl-1,4-benzoquinol methylase: RR42_m0493.
(8) 5-Methoxy-2-methyl-3-(all-trans-polyprenyl)benzene-1,4-diol => 3-Demethylubiquinol. 5-Methoxy-2-methyl-3-(all-trans-polyprenyl)benzene-1,4-diol + Prephenate + Acceptor <=> 3-Demethylubiquinol + Phenylpyruvate + CO2 + Reduced acceptor (R13441, EC 1.97.1.15). Catalysed by 2-(all-trans-polyprenyl)phenol 6-hydroxylase (prephenate) UbiU: RR42_m1763; 2-(all-trans-polyprenyl)phenol 6-hydroxylase (prephenate) UbiV: RR42_m1764.
(9) 3-Demethylubiquinol => Ubiquinol. S-Adenosyl-L-methionine + 3-Demethylubiquinol <=> S-Adenosyl-L-homocysteine + Ubiquinol (R12657, EC 2.1.1.64). Catalysed by 2-polyprenyl-6-hydroxyphenyl methylase / 3-demethylubiquinone-9 3-methyltransferase: RR42_m0917.

Ubiquinone biosynthesis, prokaryotes, chorismate (+ polyprenyl-PP) => ubiquinol (module M00117, partly present):
(1) Chorismate <=> 4-Hydroxybenzoate. Reaction R01302 (RR42_m3595), as in step 1 of module M00989.
(2) 4-Hydroxybenzoate + all-trans-Polyprenyl diphosphate => 4-Hydroxy-3-polyprenylbenzoate. Reaction R05000 (RR42_m3534), as in step 2 of module M00989.
(3) 4-Hydroxy-3-polyprenylbenzoate => 2-Polyprenylphenol. Reaction R04985 (RR42_m3174, RR42_m3762, RR42_s1961), as in step 3 of module M00989.
(4) 2-Polyprenylphenol => 2-Polyprenyl-6-hydroxyphenol. Reaction R08768. No gene is listed for this step.
(5) 2-Polyprenyl-6-hydroxyphenol => 2-Polyprenyl-6-methoxyphenol. Reaction R08769 (RR42_m0917), as in step 5 of module M00989.
(6) 2-Polyprenyl-6-methoxyphenol => 2-Methoxy-6-all-trans-polyprenyl-1,4-benzoquinol. 2-Polyprenyl-6-methoxyphenol + Oxygen <=> 2-Methoxy-6-all-trans-polyprenyl-1,4-benzoquinol + H2O (R12658, EC 1.14.13.-). Catalysed by 2-octaprenyl-6-methoxyphenol hydroxylase: RR42_m0562.
(7) 2-Methoxy-6-all-trans-polyprenyl-1,4-benzoquinol => 5-Methoxy-2-methyl-3-(all-trans-polyprenyl)benzene-1,4-diol. Reaction R09737 (RR42_m0493), as in step 7 of module M00989.
(8) 5-Methoxy-2-methyl-3-(all-trans-polyprenyl)benzene-1,4-diol => 3-Demethylubiquinol. 5-Methoxy-2-methyl-3-(all-trans-polyprenyl)benzene-1,4-diol + Reduced acceptor + Oxygen <=> 3-Demethylubiquinol + Acceptor + H2O (R12067, EC 1.14.99.60). Catalysed by 3-demethoxyubiquinol 3-hydroxylase: RR42_m3690.
(9) 3-Demethylubiquinol => Ubiquinol. Reaction R12657 (RR42_m0917), as in step 9 of module M00989.

Further reactions:
- 1,4-Dihydroxy-2-naphthoyl-CoA => 1,4-Dihydroxy-2-naphthoate. 1,4-Dihydroxy-2-naphthoyl-CoA + H2O <=> 1,4-Dihydroxy-2-naphthoate + CoA (R07262, EC 3.1.2.28). Catalysed by 1,4-dihydroxy-2-naphthoyl-CoA hydrolase: RR42_m0303.
- Demethylmenaquinol => Menaquinol. Demethylmenaquinol + S-Adenosyl-L-methionine <=> Menaquinol + S-Adenosyl-L-homocysteine (R09736, EC 2.1.1.163). Catalysed by demethylmenaquinone methyltransferase / 2-methoxy-6-polyprenyl-1,4-benzoquinol methylase: RR42_m0493.
- Phylloquinone => Phylloquinol. Phylloquinone + NADH + H+ <=> Phylloquinol + NAD+ (R03816, EC 1.6.5.2). Catalysed by NAD(P)H dehydrogenase (quinone): RR42_m1331, RR42_s0330, RR42_s1366.
- Links 2-Polyprenyl-3-methyl-6-methoxy-1,4-benzoquinone and 2-Polyprenyl-3-methyl-5-hydroxy-6-methoxy-1,4-benzoquinone. 2-Polyprenyl-3-methyl-6-methoxy-1,4-benzoquinone + Reduced acceptor + Oxygen <=> 2-Polyprenyl-3-methyl-5-hydroxy-6-methoxy-1,4-benzoquinone + Acceptor + H2O (R08775, EC 1.14.13.-). Catalysed by 3-demethoxyubiquinol 3-hydroxylase: RR42_m3690.
- Menaquinone => Menaquinol. Menaquinone + H+ + NADH <=> Menaquinol + NAD+ (R02964, EC 1.6.5.2). Catalysed by NAD(P)H dehydrogenase (quinone): RR42_m1331, RR42_s0330, RR42_s1366.
- 3-(4-Hydroxyphenyl)pyruvate => Homogentisate. 3-(4-Hydroxyphenyl)pyruvate + Oxygen <=> Homogentisate + CO2 (R02521, EC 1.13.11.27). Catalysed by 4-hydroxyphenylpyruvate dioxygenase: RR42_s2442, RR42_s2659.
- 4-Hydroxybenzoyl-CoA => 4-Hydroxybenzoate. 4-Hydroxybenzoyl-CoA + H2O <=> 4-Hydroxybenzoate + CoA (R01301, EC 3.1.2.23). Catalysed by 4-hydroxybenzoyl-CoA thioesterase: RR42_m2746, RR42_s0687.
- 2-Polyprenyl-6-methoxyphenol + Oxygen <=> 2-Polyprenyl-6-methoxy-1,4-benzoquinone + H2O (R08773, EC 1.14.13.-). Catalysed by 2-octaprenyl-6-methoxyphenol hydroxylase: RR42_m0562.
- 2-Polyprenyl-6-methoxy-1,4-benzoquinone + S-Adenosyl-L-methionine <=> 2-Polyprenyl-3-methyl-6-methoxy-1,4-benzoquinone + S-Adenosyl-L-homocysteine (R08774). Catalysed by demethylmenaquinone methyltransferase / 2-methoxy-6-polyprenyl-1,4-benzoquinol methylase: RR42_m0493.

Other genes on the map:
- RR42_m1765: Putative lipid carrier protein [K24843]

Modules complete in this genome:
- Ubiquinone biosynthesis, O2-independent, prokaryotes, chorismate (+ polyprenyl-PP) => ubiquinol (M00989)
